Pathway: Xylene degradation - Neobacillus niacini
KEGG pathway nna00622
Organism: Neobacillus niacini (Prokaryotes > Bacteria > Bacilli > Neobacillus)
Projected from a reference pathway through KEGG orthologs, so not all of it need apply to this organism.
Only part of this genome's gene assignments is listed here.
Class: Metabolism > Xenobiotics biodegradation and metabolism

[Reactions]
* 2-Hydroxy-2,4-pentadienoate => 4-Hydroxy-2-oxopentanoate. 2-Hydroxy-2,4-pentadienoate + H2O <=> 4-Hydroxy-2-oxopentanoate (R02601, EC 4.2.1.80). Catalysed by 2-keto-4-pentenoate hydratase: ACN6MT_22935.
